A KEGG organism pathway
Organism: Mesomycoplasma bovoculi (Prokaryotes > Bacteria > Mycoplasmatota > Mesomycoplasma)
Projected from a reference pathway through KEGG orthologs, so not all of it need apply to this organism.

Reactions
* D-Glucose 1-phosphate => UDP-glucose. UTP + D-Glucose 1-phosphate <=> Diphosphate + UDP-glucose (R00289, EC 2.7.7.9). Catalysed by UTP--glucose-1-phosphate uridylyltransferase: gtaB (MYB_02000).
* D-Ribulose 5-phosphate <=> D-Xylulose 5-phosphate (R01529, EC 5.1.3.1). Catalysed by ribulose-phosphate 3-epimerase: rpe (MYB_00660).

The pathway described above: Pentose and glucuronate interconversions - Mesomycoplasma bovoculi
KEGG pathway mbc00040
Class: Metabolism > Carbohydrate metabolism
